Glycerolipid metabolism - Lautropia mirabilis
KEGG pathway lmir00561
Organism: Lautropia mirabilis (Prokaryotes > Bacteria > Betaproteobacteria > Lautropia)
The steps and any description are KEGG's general ones. This genome's genes are matched to them by orthology.
Only part of this genome's gene assignments is listed here.
Class: Metabolism > Lipid metabolism

## Reactions
* 1-Acyl-sn-glycerol 3-phosphate => Phosphatidate. Phosphatidate + CoA <=> 1-Acyl-sn-glycerol 3-phosphate + Acyl-CoA (R02241, EC 2.3.1.51). Catalysed by 1-acyl-sn-glycerol-3-phosphate acyltransferase: plsC (NCTC12852_02447), NCTC12852_02547.
* Glycerol => sn-Glycerol 3-phosphate. ATP + Glycerol <=> ADP + sn-Glycerol 3-phosphate (R00847, EC 2.7.1.30). Catalysed by glycerol kinase: glpK (NCTC12852_01430).
* Acyl phosphate + sn-Glycerol 3-phosphate => 1-Acyl-sn-glycerol 3-phosphate. Acyl phosphate + sn-Glycerol 3-phosphate <=> 1-Acyl-sn-glycerol 3-phosphate + Orthophosphate (R12241, EC 2.3.1.275). Catalysed by acyl phosphate:glycerol-3-phosphate acyltransferase: plsY (NCTC12852_01091).
* 1,2-Diacyl-sn-glycerol => Phosphatidate. ATP + 1,2-Diacyl-sn-glycerol <=> ADP + Phosphatidate (R02240, EC 2.7.1.107). Catalysed by diacylglycerol kinase (ATP): dgkA (NCTC12852_00639).
* D-Glycerate => 2-Phospho-D-glycerate. D-Glycerate + ATP <=> 2-Phospho-D-glycerate + ADP (R08572, EC 2.7.1.165). Catalysed by glycerate 2-kinase: glxK (NCTC12852_00916); glycerate 2-kinase: NCTC12852_02233.
* Glycerol <=> D-Glyceraldehyde. Glycerol + NADP+ <=> D-Glyceraldehyde + NADPH + H+ (R01041, EC 1.1.1.2). Catalysed by alcohol dehydrogenase (NADP+): adhC2 (NCTC12852_00554).
* Acyl-[acyl-carrier protein] => Acyl phosphate. Acyl-[acyl-carrier protein] + Orthophosphate <=> Acyl phosphate + Acyl-carrier protein (R12240, EC 2.3.1.274). Catalysed by phosphate acyltransferase: plsX (NCTC12852_01977).
